Organism: Canis familiaris

Inferred computationally, by protein orthology, from the curated human pathway; names of forms and residue numbers follow that pathway's proteins.

Steps, following the curated links (steps without a link are placed after those that make their inputs):

Step 1: Equilibrative transport (import) of nucleosides and free bases by solute carrier family 29 (nucleoside transporters), member 1
Inputs: ligands of SLC28A3 & 29A1 [extracellular region]
Outputs: ligands of SLC28A3 & 29A1 [cytosol]
Catalysed by: SLC29A1-like proteins [plasma membrane], nucleoside transmembrane transporter activity
Where:
  ligands of SLC28A3 & 29A1 = any of Ade-Rib, Cyt-Rib, Gua-Rib, Ino, Thy-dRib, Ura-Rib
  Ade-Rib = adenosine
  Cyt-Rib = cytidine
  Gua-Rib = guanosine
  Ino = inosine
  Thy-dRib = thymidine
  Ura-Rib = uridine
  SLC29A1-like proteins = any of SLC29A1, SLC29A2
Evidence (PubMed): 8986748
Next: step 9

Step 2: Concentrative transport (import) of a nucleoside and two sodium ions by solute carrier family 28 (sodium-coupled nucleoside transporter), member 3
Inputs: 2 Na+ [extracellular region] + ligands of SLC28A3 & 29A1 [extracellular region]
Outputs: ligands of SLC28A3 & 29A1 [cytosol] + 2 Na+ [cytosol]
Catalysed by: SLC28A3 [plasma membrane], nucleoside:sodium symporter activity
Evidence (PubMed): 11032837
Next: step 9

Step 3: ARL2:GTP binds ARL2BP
Inputs: ARL2:GTP + ARL2BP
Outputs: ARL2:GTP:ARL2BP
Takes place in: cytosol
Where:
  ARL2:GTP = complex of ARL2, GTP
  ARL2:GTP:ARL2BP = complex of ARL2:GTP, ARL2BP
Evidence (PubMed): 18981177, 19368893
Next: step 4

Step 4: ARL2:GTP:ARL2BP translocates from cytosol to the mitochondrial matrix
Inputs: ARL2:GTP:ARL2BP [cytosol]
Outputs: ARL2:GTP:ARL2BP [mitochondrial matrix]
Evidence (PubMed): 18981177, 11809823, 19368893
Next: step 5

Step 5: ARL2:GTP:ARL2BP binds SLC25A4
Inputs: ARL2:GTP:ARL2BP [mitochondrial matrix] + SLC25A4 [mitochondrial inner membrane]
Outputs: ARL2:GTP:ARL2BP:SLC25A4 [mitochondrial inner membrane]
Where:
  ARL2:GTP:ARL2BP:SLC25A4 = complex of SLC25A4, ARL2:GTP:ARL2BP
Evidence (PubMed): 18981177, 19368893
Next: step 6

Step 6: ADP-ATP translocase maintains a high ADP:ATP ratio in the matrix
Inputs: ATP [mitochondrial matrix] + ADP [cytosol]
Outputs: ADP [mitochondrial matrix] + ATP [cytosol]
Catalysed by: ARL2:GTP:ARL2BP:SLC25A4 [mitochondrial inner membrane], adenine transmembrane transporter activity
Evidence (PubMed): 24911211, 11809823
Follows, from another pathway: Enzyme-bound ATP is released; AMP + ATP => 2 ADP

Step 7: Equilibrative transport (import) of adenosine and biogenic amines by solute carrier family 29 (nucleoside transporters), member 4
Inputs: ligands of SLC29A4 [extracellular region]
Outputs: ligands of SLC29A4 [cytosol]
Catalysed by: SLC29A4 [plasma membrane], nucleoside transmembrane transporter activity
Where:
  ligands of SLC29A4 = any of Ade-Rib, DA, ADR, NAd, 5HT
  DA = dopaminium(1+)
  ADR = (R)-adrenaline(1+)
  NAd = (R)-noradrenaline(1+)
  5HT = serotonin(1+)
Evidence (PubMed): 15448143, 16873718
Next: step 9

Step 8: Equilibrative transport (import) of nucleosides and free bases by solute carrier family 29 (nucleoside transporters), member 2
Inputs: ligands of SLC29A2 [extracellular region]
Outputs: ligands of SLC29A2 [cytosol]
Catalysed by: SLC29A2-like proteins [plasma membrane], nucleoside transmembrane transporter activity
Where:
  ligands of SLC29A2 = any of Ade, Ade-Rib, Cyt-Rib, Cyt, Gua, Gua-Rib, hypoxanthine, Ino, Thy-dRib, Thy, Ura, Ura-Rib
  Ade = adenine
  Cyt = cytosine
  Gua = guanine
  Thy = thymine
  Ura = uracil
  SLC29A2-like proteins = any of SLC29A2, SLC29A1
Evidence (PubMed): 9478986
Next: step 9

Step 9: SLC29A3 transports nucleosides from cytosol to lysosomal lumen
Inputs: nucleosides [cytosol]
Outputs: nucleosides [lysosomal lumen]
Catalysed by: SLC29A3 [lysosomal membrane], nucleoside transmembrane transporter activity
Where:
  nucleosides = any of Ade-Rib, Cyt-Rib, Gua-Rib, Ino, Thy-dRib, Ura-Rib, Ade
Evidence (PubMed): 15701636

Step 10: SLC29A3 transports nucleosides from lysosomal lumen to cytosol
Inputs: nucleosides [lysosomal lumen]
Outputs: nucleosides [cytosol]
Catalysed by: SLC29A3 [lysosomal membrane], nucleoside transmembrane transporter activity
Evidence (PubMed): 15701636, 18940313
Next: step 12, step 11, step 13

Step 11: Equilibrative transport (export) of nucleosides and free bases by solute carrier family 29 (nucleoside transporters), member 1
Inputs: ligands of SLC28A3 & 29A1 [cytosol]
Outputs: ligands of SLC28A3 & 29A1 [extracellular region]
Catalysed by: SLC29A1-like proteins [plasma membrane], nucleoside transmembrane transporter activity
Evidence (PubMed): 8986748

Step 12: Equilibrative transport (export) of adenosine and biogenic amines by solute carrier family 29 (nucleoside transporters), member 4
Inputs: ligands of SLC29A4 [cytosol]
Outputs: ligands of SLC29A4 [extracellular region]
Catalysed by: SLC29A4 [plasma membrane], nucleoside transmembrane transporter activity
Evidence (PubMed): 15448143, 16873718

Step 13: Equilibrative transport (export) of nucleosides and free bases by solute carrier family 29 (nucleoside transporters), member 2
Inputs: ligands of SLC29A2 [cytosol]
Outputs: ligands of SLC29A2 [extracellular region]
Catalysed by: SLC29A2-like proteins [plasma membrane], nucleoside transmembrane transporter activity
Evidence (PubMed): 9478986

Step 14: ADP-ATP translocase maintains a high ADP:ATP ratio in the matrix
Inputs: ATP [mitochondrial matrix] + ADP [cytosol]
Outputs: ADP [mitochondrial matrix] + ATP [cytosol]
Catalysed by: ANT homodimer [mitochondrial inner membrane], adenine transmembrane transporter activity
Where:
  ANT homodimer = any of SLC25A5 dimer, SLC25A6 dimer
  SLC25A5 dimer = complex of 2 SLC25A5
  SLC25A6 dimer = complex of 2 SLC25A6
Evidence (PubMed): 5857365, 5840415, 2648994, 9587671
Follows, from another pathway: Enzyme-bound ATP is released; AMP + ATP => 2 ADP
Leads on, in another pathway, to: ADP and Pi bind to ATPase

Genes (10): ARL2, ARL2BP, SLC25A4, SLC25A5, SLC25A6, SLC28A3, SLC29A1, SLC29A2, SLC29A3, SLC29A4

Pathway: Transport of nucleosides and free purine and pyrimidine bases across the plasma membrane
Reactome R-CFA-83936

Part of: Transport of vitamins, nucleosides, and related molecules

Evidence (PubMed): 9124315, 12838422, 10455109, 12527552, 12110519, 11032837, 9435697, 12856181